A KEGG organism pathway
Organism: Corynebacterium pseudotuberculosis Ft_2193/67 (Prokaryotes > Bacteria > Actinomycetota > Corynebacterium)
Derived from the reference map by orthology, which does not show that the pathway is active here.

Genes
CPTC_01914: Ribonuclease III [K03685; EC 3.1.26.3]
CPTC_02231: 3'-to-5' oligoribonuclease (orn) [K13288; EC 3.1.-.-]

The pathway described above: Ribosome biogenesis in eukaryotes - Corynebacterium pseudotuberculosis Ft_2193/67
KEGG pathway cpsf03008
Class: Genetic Information Processing > Translation

Ribosomes are the cellular factories responsible for making proteins. In eukaryotes, ribosome biogenesis involves the production and correct assembly of four rRNAs and about 80 ribosomal proteins. It requires hundreds of factors not present in the mature particle. In the absence of these proteins, ribosome biogenesis is stalled and cell growth is terminated even under optimal growth conditions. The primary pre-rRNA transcript is assembled into the 90S pre-ribosome, which contains both 40S and 60S assembly factors. Within this complex, the pre-rRNA is cleaved. pre-60S ribosomes are subjected to several sequential processing steps in the nucleoplasm involving numerous assembly intermediates before it is exported to the cytoplasm and matured into the 60S ribosomal subunit. The pre-40S ribosome is matured to the small ribosomal subunit in the cytoplasm by cleavage.
